Pyrimidine degradation in Allorhizobium ampelinum S4

Genome GCF_000016285.1 (Alphaproteobacteria); 6 of 7 orthologous groups present.

- SsuD, Pyrimidine monooxygenase RutA (COG2141; EC 1.14.99.46): AVI_RS13065 (WP_015916792.1, 352 aa), AVI_RS14270 (WP_015917008.1, 338 aa), AVI_RS18035 (WP_012653569.1, 454 aa), AVI_RS18040 (WP_012653570.1, 467 aa), AVI_RS18135 (WP_012653589.1, 429 aa), AVI_RS18150 (WP_012653592.1, 367 aa), AVI_RS18155 (WP_012653593.1, 361 aa), AVI_RS18230 (WP_012653607.1, 331 aa), AVI_RS18235 (WP_041698437.1, 448 aa), AVI_RS18270 (WP_012653613.1, 359 aa), AVI_RS18305 (WP_012653620.1, 461 aa), AVI_RS19390 (WP_012653832.1, 396 aa), AVI_RS21435 (WP_012654231.1, 453 aa), AVI_RS21905 (WP_012654313.1, 369 aa), AVI_RS22010 (WP_012654334.1, 345 aa), AVI_RS24555 (WP_012648926.1, 325 aa), AVI_RS26195 (WP_015918282.1, 367 aa), AVI_RS26310 (WP_015918303.1, 468 aa), AVI_RS26365 (WP_015918314.1, 356 aa), AVI_RS26385 (WP_015918318.1, 348 aa), AVI_RS26485 (WP_015918337.1, 443 aa), AVI_RS26510 (WP_015918342.1, 446 aa), AVI_RS26540 (WP_015918346.1, 333 aa), AVI_RS26550 (WP_015918348.1, 341 aa), AVI_RS26555 (WP_015918349.1, 333 aa), AVI_RS26560 (WP_015918350.1, 444 aa), AVI_RS26590 (WP_015918355.1, 389 aa), AVI_RS26960 (WP_015918427.1, 355 aa)
- PncA, Ureidoacrylate amidohydrolase (COG1335; EC 3.5.1.110): AVI_RS11225 (WP_015916469.1, 208 aa), AVI_RS11525 (WP_187152356.1, 193 aa), AVI_RS20135 (WP_041698925.1, 222 aa), AVI_RS20150 (WP_012653983.1, 233 aa), AVI_RS26190 (WP_015918281.1, 229 aa)
- RidA, Enamine deaminase RidA (COG0251; EC 3.5.99.10): AVI_RS06780 (WP_015915666.1, 132 aa), AVI_RS09940 (WP_015916234.1, 156 aa), AVI_RS10675 (WP_041696730.1, 115 aa), AVI_RS11590 (WP_015916540.1, 113 aa), AVI_RS14090 (WP_015916974.1, 129 aa), AVI_RS17785 (WP_012653520.1, 163 aa), AVI_RS22720 (WP_012654461.1, 128 aa), AVI_RS25610 (WP_012649087.1, 117 aa), AVI_RS27340 (WP_015918499.1, 116 aa)
- NfnB, Malonic semialdehyde reductase (COG0778; EC 1.1.1.298): AVI_RS00080 (WP_012654511.1, 198 aa), AVI_RS04685 (WP_015915265.1, 210 aa), AVI_RS07985 (WP_015915876.1, 228 aa), AVI_RS08670 (WP_015916010.1, 194 aa), AVI_RS13265 (WP_015916833.1, 199 aa), AVI_RS17660 (WP_012653497.1, 199 aa), AVI_RS26460 (WP_041699709.1, 286 aa)
- YdfG, 3-hydroxy acid dehydrogenase (COG4221; 1.1.1.298;EC 1.1.1.381): AVI_RS15835 (WP_015917304.1, 277 aa), AVI_RS27230 (WP_015918477.1, 242 aa), AVI_RS28340 (WP_015918688.1, 250 aa)
- RutF, NADH-flavin reductase (COG1853; EC 1.5.1.42): AVI_RS08675 (WP_015916011.1, 201 aa), AVI_RS09505 (WP_015916150.1, 150 aa), AVI_RS17715 (WP_041698416.1, 172 aa), AVI_RS18310 (WP_041698441.1, 169 aa), AVI_RS18710 (WP_012653699.1, 181 aa), AVI_RS19400 (WP_012653834.1, 182 aa), AVI_RS22005 (WP_012654333.1, 306 aa), AVI_RS26205 (WP_015918284.1, 167 aa), AVI_RS27360 (WP_015918503.1, 211 aa), AVI_RS28090 (WP_015918640.1, 220 aa)
Not found in this genome: UraA (COG2233)
